Glycine, serine, alanine, and threonine metabolism in Marinilactibacillus psychrotolerans DSM 19582
Subsystem of EMBL GEMs Marinilactibacillus psychrotolerans DSM 19582, a genome-scale metabolic model of Marinilactibacillus psychrotolerans DSM 19582. It holds 3 reactions and 1 gene.
The model file names no subsystems; reactions are grouped by the subsystem or pathway that their identifiers have in BiGG, VMH, KEGG or MetaCyc, so a group may be only a fragment of its pathway.

1. HSDx, EC 1.1.1.3
   L-Homoserine + NAD+ <=> L-Aspartate 4-semialdehyde + H+ + NADH  (cytosol)

2. L-allo-Threonine Aldolase, EC 4.1.2.5
   L-Allo-threonine => Acetaldehyde + Glycine  (cytosol)
   Genes: WP_091761969.1

3. Threonine aldolase, EC 4.1.2.5
   L-Threonine => Acetaldehyde + Glycine  (cytosol)
   Genes: WP_091761969.1